EMBL GEMs Galbibacter marinus ck I2 15: Nitrogen metabolism
Organism: Galbibacter marinus ck I2 15
8 reactions and 5 genes.
The model file names no subsystems; reactions are grouped by the subsystem or pathway that their identifiers have in BiGG, VMH, KEGG or MetaCyc, so a group may be only a fragment of its pathway.

reaction | equation | compartment | EC | gene rule | PMID
Allantoinase | Allantoin + H2O → Allantoate + H+ | cytosol | 3.5.2.5 | WP_008992091.1 | -
GLYCL 2 | CO2 + 5,10-Methylenetetrahydrofolate + Nicotinamide adenine dinucleotide - reduced + Ammonium → Glycine + Nicotinamide adenine dinucleotide + 5,6,7,8-Tetrahydrofolate | cytosol | 2.1.2.10 | WP_008991434.1 | -
Carboxylic acid dissociation | CO2 + H2O ⇌ Carbonic acid | cytosol | - | WP_008991628.1 | -
Ferredoxin-nitrate reductase | 2 H+ + Nitrate + 2 Reduced ferredoxin → H2O + Nitrite + 2 Oxidized ferredoxin | cytosol | 1.7.7.2 | WP_008991021.1 | -
Nitric Oxide reductase (cytochrome b) periplasmic | Menaquinol 8 [cytosol] + 2 Nitric oxide [periplasm] → Menaquinone 8 [cytosol] + H2O [periplasm] + Nitrous oxide [periplasm] | several | - | WP_008991073.1 | -
Nitrite Reductase (Ubiquinole-8, periplasm) | 3 Ubiquinol-8 [cytosol] + 2 H+ [periplasm] + Nitrite [periplasm] → 3 Ubiquinone-8 [cytosol] + 2 H2O [periplasm] + Ammonium [periplasm] | several | - | - | -
Nitrite Reductase (Menaquinole-8, periplasm) | 3 Menaquinol 8 [cytosol] + 2 H+ [periplasm] + Nitrite [periplasm] → 3 Menaquinone 8 [cytosol] + 2 H2O [periplasm] + Ammonium [periplasm] | several | - | - | -
Ureidoglycolate hydrolase | 2 H+ + H2O + (-)-Ureidoglycolate → CO2 + Glyoxylate + 2 Ammonium | cytosol | 3.5.3.19 | - | -